Organism: Roseburia inulinivorans DSM 16841
Category: Metabolite Pathway / Metabolic
Propagated by homology from SMP0000975

Description
The biosynthesis of a enterobacterial common antigen can begin with a di-trans,octa-cis-undecaprenyl phosphate interacts with a Uridine diphosphate-N-acetylglucosamine through undecaprenyl-phosphate α-N-acetylglucosaminyl transferase resulting in a N-acetyl-α-D-glucosaminyl-diphospho-ditrans,octacis-undecaprenol and a Uridine 5'-monophosphate. The N-acetyl-α-D-glucosaminyl-diphospho-ditrans,octacis-undecaprenol then reacts with an UDP-ManNAcA from the Amino sugar and nucleotide sugar metabolism pathway. This reaction is metabolized by a UDP-N-acetyl-D-mannosaminuronic acid transferase resulting in a uridine 5' diphosphate, a hydrogen ion and a Undecaprenyl N-acetyl-glucosaminyl-N-acetyl-mannosaminuronate-4-acetamido-4,6-dideoxy-D-galactose pyrophosphate. Glucose 1 phosphate can be metabolize by interacting with a hydrogen ion and a thymidine 5-triphosphate by either reacting with a dTDP-glucose pyrophosphorylase or a dTDP-glucose pyrophosphorylase 2 resulting in the release of a pyrophosphate and a dTDP-D-glucose. The latter compound is then dehydrated through an dTDP-glucose 4,6-dehydratase 2 resulting in water and dTDP-4-dehydro-6-deoxy-D-glucose. The latter compound interacts with L-glutamic acid through a dTDP-4-dehydro-6-deoxy-D-glucose transaminase resulting in the release of oxoglutaric acid and dTDP-thomosamine. The latter compound interacts with acetyl-coa through a dTDP-fucosamine acetyltransferase resulting in a Coenzyme A, a hydrogen Ion and a TDP-Fuc4NAc. Undecaprenyl N-acetyl-glucosaminyl-N-acetyl-mannosaminuronate-4-acetamido-4,6-dideoxy-D-galactose pyrophosphate then interacts with a TDP--Fuc4NAc through a 4-acetamido-4,6-dideoxy-D-galactose transferase resulting in a hydrogen ion, a dTDP and a Undecaprenyl N-acetyl-glucosaminyl-N-acetyl-mannosaminuronate-4-acetamido-4,6-dideoxy-D-galactose pyrophosphate. This compound is then transported through a protein wzxE into the periplasmic space so that it can be incorporated into the outer membrane.

Reactions among these elements
1. Thymidine 5'-triphosphate + Glucose 1-phosphate => dTDP-D-glucose + Pyrophosphate; catalyst: Glucose-1-phosphate thymidylyltransferase
2. dTDP-D-glucose => dTDP-4-dehydro-6-deoxy-D-glucose + Water; catalyst: dTDP-glucose 4,6-dehydratase

Proteins
Glucose-1-phosphate thymidylyltransferase; Phospho-N-acetylmuramoyl-pentapeptide-transferase; Aminotransferase; dTDP-glucose 4,6-dehydratase

Genes in the diagram
rfbA, ROSEINA2194_04468, mraY, ROSEINA2194_04378, tilS, ROSEINA2194_03310, pseC, rfbB

Compounds and other labels in the diagram
Acetyl-CoA; Coenzyme A; di-trans,octa-cis-undecaprenyl phosphate; dTDP-4-dehydro-6-deoxy-D-glucose; dTDP-D-glucose;  dTDP-thomosamine; Glucose 1-phosphate; Hydrogen Ion; L-Glutamic acid; Magnesium; N-acetyl-α-D-glucosaminyl-diphospho-ditrans,octacis-undecaprenol; NAD; Oxoglutaric acid; Phosphate; Phospho-N-acetylmuramoyl-pentapeptide-transferase; Protein; Pyridoxal 5'-phosphate; Pyrophosphate; TDP-Fuc4NAc; Thymidine 5'-triphosphate; UDP-ManNAcA; Undecaprenyl N-acetyl-glucosaminyl-N-acetyl-mannosaminuronate-4-acetamido-4,6-dideoxy-D-galactose pyrophosphate; Undecaprenyl N-acetyl-glucosaminyl-N-acetyl-mannosaminuronate pyrophosphate; Uridine 5'-diphosphate; Uridine 5'-monophosphate; Uridine diphosphate-N-acetylglucosamine; Water

Pathway: Secondary Metabolites: Enterobacterial Common Antigen Biosynthesis (SMP0450322)